Organism: Vanilla planifolia
Source: MapMan bin assignment (PLAZA 5.0)

Holliday junction cleavage heterodimer (3):
HPP92_017324 HPP92_001459 HPP92_001442

MapMan bin: Cell cycle organisation > mitosis and meiosis > meiotic recombination > meiotic crossover > class II interference-insensitive crossover pathway > MUS81-dependent pathway
Identifier: 13.3.5.5.2.1
Parent bin: Cell cycle organisation > mitosis and meiosis > meiotic recombination > meiotic crossover > class II interference-insensitive crossover pathway
Child terms with annotated genes: Cell cycle organisation > mitosis and meiosis > meiotic recombination > meiotic crossover > class II interference-insensitive crossover pathway > MUS81-dependent pathway > MUS81-EME1 Holliday junction cleavage heterodimer (3)
